Polycyclic aromatic hydrocarbon degradation - Streptomyces tuirus
KEGG pathway stui00624
Organism: Streptomyces tuirus (Prokaryotes > Bacteria > Actinomycetota > Streptomyces)
The steps and any description are KEGG's general ones. This genome's genes are matched to them by orthology.
Class: Metabolism > Xenobiotics biodegradation and metabolism

Reactions:
* Phthalate => cis-4,5-Dihydroxycyclohexa-1(6),2-diene-1,2-dicarboxylate. Phthalate + Oxygen + NADH + H+ <=> cis-4,5-Dihydroxycyclohexa-1(6),2-diene-1,2-dicarboxylate + NAD+ (R03630, EC 1.14.12.7). Catalysed by phthalate 4,5-dioxygenase: GCM10017668_58100.
* 3,4-Dihydroxybenzoate => 3-Carboxy-cis,cis-muconate. 3,4-Dihydroxybenzoate + Oxygen <=> 3-Carboxy-cis,cis-muconate (R01631, EC 1.13.11.3). Catalysed by protocatechuate 3,4-dioxygenase, alpha subunit: GCM10017668_60510; protocatechuate 3,4-dioxygenase, beta subunit: GCM10017668_60520.
